A KEGG organism pathway
Organism: Francisella sp. MA067296 (Prokaryotes > Bacteria > other Gammaproteobacteria > Francisella)
Projected from a reference pathway through KEGG orthologs, so not all of it need apply to this organism.

Reaction sequence 1
1) L-Glutamate => gamma-L-Glutamyl-L-cysteine. ATP + L-Glutamate + L-Cysteine <=> ADP + Orthophosphate + gamma-L-Glutamyl-L-cysteine (R00894, EC 6.3.2.2). Catalysed by glutamate---cysteine ligase: BBG19_0254.
2) gamma-L-Glutamyl-L-cysteine => Glutathione. ATP + gamma-L-Glutamyl-L-cysteine + Glycine <=> ADP + Orthophosphate + Glutathione (R00497, EC 6.3.2.3). Catalysed by glutathione synthase: BBG19_0829.

Further reactions
- 5-Oxoproline => L-Glutamate. ATP + 5-Oxoproline + 2 H2O <=> ADP + Orthophosphate + L-Glutamate (R00251, EC 3.5.2.9). Catalysed by 5-oxoprolinase (ATP-hydrolysing) subunit B: BBG19_0054.
- NADPH + Glutathione disulfide => NADP+ + Glutathione. 2 Glutathione + NADP+ <=> Glutathione disulfide + NADPH + H+ (R00115, EC 1.8.1.7). Catalysed by glutathione reductase (NADPH): BBG19_0856.
- Glutathione => Glutathione disulfide. Hydrogen peroxide + 2 Glutathione <=> Glutathione disulfide + 2 H2O (R00274, EC 1.11.1.9). Catalysed by glutathione peroxidase: BBG19_0935.
- Glutathione => Cys-Gly + L-Glutamate. Glutathione + H2O <=> Cys-Gly + L-Glutamate (R00494, EC 3.4.19.13). Catalysed by gamma-glutamyltranspeptidase / glutathione hydrolase: BBG19_0671.
- Cys-Gly => Glycine + L-Cysteine. Cys-Gly + H2O <=> L-Cysteine + Glycine (R00899, EC 3.4.11.1). Catalysed by leucyl aminopeptidase: BBG19_0901, BBG19_1171.
- Glutathione + L-Amino acid => (5-L-Glutamyl)-L-amino acid + Cys-Gly. Glutathione + L-Amino acid <=> Cys-Gly + (5-L-Glutamyl)-L-amino acid (R01262, EC 2.3.2.2). Catalysed by gamma-glutamyltranspeptidase / glutathione hydrolase: BBG19_0671.
- R-S-Glutathione => R-S-Cysteinylglycine + L-Glutamate. R-S-Glutathione + H2O <=> R-S-Cysteinylglycine + L-Glutamate (R03916, EC 2.3.2.2). Catalysed by gamma-glutamyltranspeptidase / glutathione hydrolase: BBG19_0671.
- R-S-Cysteinylglycine => S-Substituted L-cysteine + Glycine. R-S-Cysteinylglycine + H2O <=> S-Substituted L-cysteine + Glycine (R04951, EC 3.4.11.1). Catalysed by leucyl aminopeptidase: BBG19_0901, BBG19_1171.
- NADP+ => NADPH. Isocitrate + NADP+ <=> 2-Oxoglutarate + CO2 + NADPH + H+ (R00267, EC 1.1.1.42). Catalysed by isocitrate dehydrogenase: BBG19_0345.

Name of this pathway: Glutathione metabolism - Francisella sp. MA067296
KEGG pathway frm00480
Class: Metabolism > Metabolism of other amino acids

Modules complete in this genome
- Glutathione biosynthesis, glutamate => glutathione (M00118)
